GMP biosynthesis via salvage pathway in Citreimonas salinaria

Class: Purine metabolism. Proteins placed by automatic annotation (unreviewed entries).

Sub-pathway: GMP from guanine
Step 1 of 1: hypoxanthine phosphoribosyltransferase (EC 2.4.2.8); xanthine phosphoribosyltransferase (EC 2.4.2.22). Genes: gpt (SAMN05444340_103240, A0A1H3H623)
  GMP + diphosphate = guanine + 5-phospho-alpha-D-ribose 1-diphosphate [RHEA:25424]
  IMP + diphosphate = hypoxanthine + 5-phospho-alpha-D-ribose 1-diphosphate [RHEA:17973]
  XMP + diphosphate = xanthine + 5-phospho-alpha-D-ribose 1-diphosphate [RHEA:10800]
